Organism: Streptomyces pristinaespiralis ATCC 25486. Proteins placed by automatic annotation (unreviewed entries).

Other members. Genes: lspA (SSDG_07068, D6X8Z7)

Pathway: lipoprotein biosynthesis (signal peptide cleavage) (protein modification) in Streptomyces pristinaespiralis ATCC 25486.
